Organism: Mus musculus
Source: Rat Genome Database disease ontology annotations
Evidence codes: ISO sequence orthology

Genes annotated directly (35):
- Irf2bpl (interferon regulatory factor 2 binding protein-like): ISO from ClinVar PMID:25741868
- Scn8a (sodium channel, voltage-gated, type VIII, alpha): ISO from ClinVar PMID:24888894
- Zc4h2 (zinc finger, C4H2 domain containing): ISO from ClinVar PMID:25741868
- Crebbp (CREB binding protein): ISO from ClinVar PMID:25741868
- Ankrd11 (ankyrin repeat domain 11): ISO from ClinVar PMID:21782149
- Polr3a (polymerase (RNA) III (DNA directed) polypeptide A): ISO from ClinVar PMID:25741868
- Bap1 (Brca1 associated protein 1): ISO from ClinVar PMID:25741868
- Smc1a (structural maintenance of chromosomes 1A): ISO from ClinVar PMID:17273969
- Cep290 (centrosomal protein 290): ISO from ClinVar PMID:25741868
- Mau2 (MAU2 sister chromatid cohesion factor): ISO from ClinVar PMID:25741868
- Slc29a3 (solute carrier family 29 (nucleoside transporters), member 3): ISO from CTD PMID:19336477
- Grin2b (glutamate receptor, ionotropic, NMDA2B (epsilon 2)): ISO from ClinVar PMID:25741868
- Wbp11 (WW domain binding protein 11): ISO from ClinVar PMID:25741868
- Scn2a (sodium channel, voltage-gated, type II, alpha): ISO from ClinVar PMID:25741868
- Asxl1 (ASXL transcriptional regulator 1): ISO from ClinVar PMID:25741868
- Huwe1 (HECT, UBA and WWE domain containing 1): ISO from ClinVar PMID:25741868
- Ddx3x (DEAD box helicase 3, X-linked): ISO from ClinVar PMID:25741868
- Nbea (neurobeachin): ISO from ClinVar PMID:25741868
- Arid1b (AT-rich interaction domain 1B): ISO from ClinVar PMID:25741868
- Puf60 (poly-U binding splicing factor 60): ISO from ClinVar PMID:25741868
- Naglu (alpha-N-acetylglucosaminidase (Sanfilippo disease IIIB)): ISO from ClinVar PMID:10094189
- Bmper (BMP-binding endothelial regulator): ISO from ClinVar PMID:25741868
- Frem1 (Fras1 related extracellular matrix protein 1): ISO from ClinVar PMID:25741868
- Setd5 (SET domain containing 5): ISO from ClinVar PMID:25741868
- Kmt2a (lysine (K)-specific methyltransferase 2A): ISO from ClinVar PMID:25741868
- Ctnna1 (catenin alpha 1): ISO from ClinVar PMID:25741868
- Il1rapl1 (interleukin 1 receptor accessory protein-like 1): ISO from ClinVar PMID:25741868
- Abcc9 (ATP-binding cassette, sub-family C member 9): ISO from ClinVar PMID:22608503
- Cdk13 (cyclin dependent kinase 13): ISO from ClinVar PMID:25741868
- Ep300 (E1A binding protein p300): ISO from ClinVar PMID:25741868
- Nf1 (neurofibromin 1): ISO from ClinVar PMID:16944272
- Nbas (neuroblastoma amplified sequence): ISO from ClinVar PMID:25741868
- Zeb2 (zinc finger E-box binding homeobox 2): ISO from ClinVar PMID:15121779
- Cnksr2 (connector enhancer of kinase suppressor of Ras 2): ISO from ClinVar PMID:25741868
- Pten (phosphatase and tensin homolog): ISO from ClinVar PMID:23161105

Genes annotated directly: ISO from ClinVar (4):
Bcl11b, Med13l, Rab3gap1, Vps13b

Further genes annotated to more specific terms (25):
Kcnj8, Smarce1, Kdm8, Smarcb1, Twist2, Nipbl, Smarca4, Sox4, Mecp2, Arid1a, Bicra, Abca5, Gigyf1, Cnnm4, Smarca2, Plin4, Slc25a24, Smarcc2, Arid2, Sox11, Pnpla6, Ints1, Smarcd1, Kcnk4, Dpf2

Disease: hypertrichosis
A hair disease characterized by hair growth that is abnormal in quantity or location.
Identifier: DOID:420
Synonyms: hypertrichoses
Parent terms: is a hair disease
Child terms with annotated genes: Fontaine progeroid syndrome (1); Barber-Say syndrome (1); hypertrichotic osteochondrodysplasia Cantu type (2); Ambras type hypertrichosis universalis congenita (1); Oliver-McFarlane syndrome (1); Coffin-Siris syndrome (17); Amaurosis Hypertrichosis (1); Facial Dysmorphism, Hypertrichosis, Epilepsy, Intellectual/Developmental Delay, and Gingival Overgrowth Syndrome (1); Generalized Hypertrichosis Terminalis, with or without Gingival Hyperplasia (1); Facial Hypertrichosis (4)
